MapMan bin: Chromatin organisation > DNA methylation > ROS1-mediated DNA demethylation > ROS1-recruitment complex
Species: Zea mays
Database: MapMan bin assignment (PLAZA 5.0)
Identifier: 12.5.3.2
Parent bin: Chromatin organisation > DNA methylation > ROS1-mediated DNA demethylation
Child terms with annotated genes: Chromatin organisation > DNA methylation > ROS1-mediated DNA demethylation > ROS1-recruitment complex > component IDM1 (2); Chromatin organisation > DNA methylation > ROS1-mediated DNA demethylation > ROS1-recruitment complex > transposon-derived factor HDP1 (1); Chromatin organisation > DNA methylation > ROS1-mediated DNA demethylation > ROS1-recruitment complex > transposon-derived factor HDP2 (1)

Chromatin organisation > DNA methylation > ROS1-mediated DNA demethylation > ROS1-recruitment complex > component IDM1 (2):
- LOC100304269 (uncharacterized LOC100304269)
- LOC103642225 (Increased DNA methylation 1)

Chromatin organisation > DNA methylation > ROS1-mediated DNA demethylation > ROS1-recruitment complex > transposon-derived factor HDP1 (1):
LOC103645921

Chromatin organisation > DNA methylation > ROS1-mediated DNA demethylation > ROS1-recruitment complex > transposon-derived factor HDP2 (1):
- LOC100191872 (uncharacterized LOC100191872)
